EMBL GEMs Nitritalea halalkaliphila LW7: Alanine and Aspartate Metabolism
Organism: Nitritalea halalkaliphila LW7
6 reactions and 8 genes.
The model file names no subsystems; reactions are grouped by the subsystem or pathway that their identifiers have in BiGG, VMH, KEGG or MetaCyc, so a group may be only a fragment of its pathway.

reaction | equation | compartment | EC | gene rule | PMID
Alanine racemase | L-Alanine <=> D-Alanine | cytosol | 5.1.1.1 | WP_009054255.1 or WP_009057034.1 | -
L-alanine transaminase | 2-Oxoglutarate + L-Alanine <=> L-Glutamate + Pyruvate | cytosol | 2.6.1.2 | WP_009056406.1 | -
Aspartate transaminase | 2-Oxoglutarate + L-Aspartate <=> L-Glutamate + Oxaloacetate | cytosol | 2.6.1.1 | WP_009055012.1 or WP_009056406.1 | -
L-asparaginase | L-Asparagine + H2O => L-Aspartate + Ammonium | periplasm | 3.5.1.38 | WP_009055601.1 | -
L-asparaginase | L-Asparagine + H2O => L-Aspartate + Ammonium | cytosol | 3.5.1.38 | WP_009055601.1 | -
Asparagine synthase (glutamine-hydrolysing) | L-Aspartate + ATP + L-Glutamine + H2O => AMP + L-Asparagine + L-Glutamate + H+ + Diphosphate | cytosol | 6.3.5.4 | WP_040670259.1 or WP_083836556.1 or WP_083836557.1 | -

Genes: WP_009054255.1, WP_009057034.1, WP_009056406.1, WP_009055601.1, WP_040670259.1, WP_083836556.1, WP_083836557.1, WP_009055012.1